Organism: Simplicispira metamorpha. Proteins placed by automatic annotation (unreviewed entries).

Member: glycine hydroxymethyltransferase (EC 2.1.2.1). Genes: glyA (EV674_10861, A0A4R2NBZ4)
  (6R)-5,10-methylene-5,6,7,8-tetrahydrofolate + glycine + H2O = (6S)-5,6,7,8-tetrahydrofolate + L-serine [RHEA:15481]
Member: methylenetetrahydrofolate reductase (NADH) (EC 1.5.1.54); methylenetetrahydrofolate reductase [NAD(P)H] (EC 1.5.1.20). Genes: EV674_11960 (A0A4R2N5Y8)
  (6S)-5-methyl-5,6,7,8-tetrahydrofolate + NAD(+) = (6R)-5,10-methylene-5,6,7,8-tetrahydrofolate + NADH + H(+) [RHEA:19821]
Member: methylenetetrahydrofolate dehydrogenase (NADP(+)) (EC 1.5.1.5); methenyltetrahydrofolate cyclohydrolase (EC 3.5.4.9). Genes: folD (EV674_106126, A0A4R2NDE6)
  (6R)-5,10-methylene-5,6,7,8-tetrahydrofolate + NADP(+) = (6R)-5,10-methenyltetrahydrofolate + NADPH [RHEA:22812]
  (6R)-5,10-methenyltetrahydrofolate + H2O = (6R)-10-formyltetrahydrofolate + H(+) [RHEA:23700]

Pathway: tetrahydrofolate interconversion (one-carbon metabolism) in Simplicispira metamorpha.
